Acetoin degradation in Streptomyces zhaozhouensis

Class: Ketone degradation. Proteins placed by automatic annotation (unreviewed entries).

Other members. Genes: SAMN06297387_1262 (A0A286E687)
